Organism: Allium sativum
Source: MapMan bin assignment (PLAZA 5.0)

Genes assigned to this bin (1):
- Asa6G01535

MapMan bin: RNA processing > organelle machinery > pre-mRNA splicing > mitochondrial RNA splicing > group-II intron splicing > trans-splicing factor (OTP43)
Identifier: 16.11.4.2.1.6
Parent bin: RNA processing > organelle machinery > pre-mRNA splicing > mitochondrial RNA splicing > group-II intron splicing
